L-phenylalanine degradation in Vibrio vulnificus CMCP6

Class: Amino-acid degradation. Proteins placed by automatic annotation (unreviewed entries).

Sub-pathway: acetoacetate and fumarate from L-phenylalanine
Step 1 of 6: phenylalanine 4-monooxygenase (EC 1.14.16.1). Genes: phhA (VV2_0455, A0A3Q0KY57)
  (6R)-L-erythro-5,6,7,8-tetrahydrobiopterin + L-phenylalanine + O2 = (4aS,6R)-4a-hydroxy-L-erythro-5,6,7,8-tetrahydrobiopterin + L-tyrosine [RHEA:20273]
